Organism: Flaviaestuariibacter flavus. Proteins placed by automatic annotation (unreviewed entries).

Sub-pathway: D-ribulose 5-phosphate from D-glucose 6-phosphate (oxidative stage)
Step 1 of 3: glucose-6-phosphate dehydrogenase (NADP(+)) (EC 1.1.1.49); glucose-6-phosphate dehydrogenase [NAD(P)(+)] (EC 1.1.1.363). Genes: zwf (EPD60_14655, A0A4R1B8K8)
  D-glucose 6-phosphate + NADP(+) = 6-phospho-D-glucono-1,5-lactone + NADPH + H(+) [RHEA:15841]
Step 3 of 3: phosphogluconate dehydrogenase (NADP(+)-dependent, decarboxylating) (EC 1.1.1.44). Genes: gndA (EPD60_14660, A0A4R1B397)
  6-phospho-D-gluconate + NADP(+) = D-ribulose 5-phosphate + CO2 + NADPH [RHEA:10116]

Pathway: pentose phosphate pathway (carbohydrate degradation) in Flaviaestuariibacter flavus.
